A KEGG organism pathway
Organism: Patella vulgata (common limpet) (Eukaryotes > Animals > other Protostomes > Mollusks)
The steps and any description are KEGG's general ones. This genome's genes are matched to them by orthology.
Only part of this genome's gene assignments is listed here.

Reaction sequence 1 (genes listed for only part of it)
Step 1: Propanoyl-CoA <=> Propenoyl-CoA. Electron-transferring flavoprotein + Propanoyl-CoA <=> Reduced electron-transferring flavoprotein + Propenoyl-CoA (R04432, EC 1.3.8.1). Catalysed by butyryl-CoA dehydrogenase: 126823205. Alternatively: Propanoyl-CoA + Oxygen <=> Propenoyl-CoA + Hydrogen peroxide (R12356, EC 1.3.3.6). Catalysed by acyl-CoA oxidase: 126832544.
Step 2: Propenoyl-CoA <=> 3-Hydroxypropionyl-CoA. 3-Hydroxypropionyl-CoA <=> Propenoyl-CoA + H2O (R03045, EC 4.2.1.17). Catalysed by enoyl-CoA hydratase: 126811238; enoyl-CoA hydratase / 3-hydroxyacyl-CoA dehydrogenase / 3,2-trans-enoyl-CoA isomerase: 126831728; enoyl-CoA hydratase / long-chain 3-hydroxyacyl-CoA dehydrogenase: 126819774.
Step 3: 3-Hydroxypropionyl-CoA => 3-Hydroxypropanoate. 3-Hydroxypropanoate + CoA <=> 3-Hydroxypropionyl-CoA + H2O (R03158, EC 3.1.2.4). Catalysed by 3-hydroxyisobutyryl-CoA hydrolase: 126823573.
Step 4: 3-Hydroxypropanoate <=> 3-Oxopropanoate. Reaction R01608.
Step 5: 3-Oxopropanoate => Acetyl-CoA. 3-Oxopropanoate + CoA + NAD+ <=> Acetyl-CoA + CO2 + NADH + H+ (R00705, EC 1.2.1.18, 1.2.1.27). Catalysed by malonate-semialdehyde dehydrogenase (acetylating) / methylmalonate-semialdehyde dehydrogenase: 126820500. Alternatively: 3-Oxopropanoate + CoA + NADP+ <=> Acetyl-CoA + CO2 + NADPH + H+ (R00706, EC 1.2.1.18). Catalysed by malonate-semialdehyde dehydrogenase (acetylating) / methylmalonate-semialdehyde dehydrogenase: 126820500.

Reaction sequence 2 (genes listed for only part of it)
Step 1: Propanoyl-CoA => (S)-Methylmalonyl-CoA. ATP + Propanoyl-CoA + HCO3- <=> ADP + Orthophosphate + (S)-Methylmalonyl-CoA (R01859, EC 6.4.1.3). Catalysed by propionyl-CoA carboxylase alpha subunit: 126818332; propionyl-CoA carboxylase beta subunit: 126808640.
Step 2: (S)-Methylmalonyl-CoA <=> (R)-Methylmalonyl-CoA. Reaction R02765.
Step 3: (R)-Methylmalonyl-CoA <=> Succinyl-CoA (R00833, EC 5.4.99.2). Catalysed by methylmalonyl-CoA mutase: 126831624.

Further reactions
- Propanoyl-CoA <=> Propionyladenylate. Propionyladenylate + CoA <=> AMP + Propanoyl-CoA (R00926, EC 6.2.1.1, 6.2.1.17). Catalysed by acetyl-CoA synthetase: 126819289, 126820480; propionyl-CoA synthetase: 126824001.
- Propionyladenylate <=> Propanoate. ATP + Propanoate <=> Diphosphate + Propionyladenylate (R01354, EC 6.2.1.1, 6.2.1.17). Catalysed by acetyl-CoA synthetase: 126819289, 126820480; propionyl-CoA synthetase: 126824001.
- Thiamin diphosphate + 2-Oxobutanoate => 2-(alpha-Hydroxypropyl)thiamine diphosphate. 2-Oxobutanoate + Thiamin diphosphate <=> 2-(alpha-Hydroxypropyl)thiamine diphosphate + CO2 (R10996, EC 1.2.4.4). Catalysed by 2-oxoisovalerate dehydrogenase E1 component subunit alpha: 126823634; 2-oxoisovalerate dehydrogenase E1 component subunit beta: 126811593.
- 2-(alpha-Hydroxypropyl)thiamine diphosphate + Enzyme N6-(lipoyl)lysine <=> Enzyme N6-(S-propyldihydrolipoyl)lysine + Thiamin diphosphate (R10997, EC 1.2.4.4). Catalysed by 2-oxoisovalerate dehydrogenase E1 component subunit alpha: 126823634; 2-oxoisovalerate dehydrogenase E1 component subunit beta: 126811593.
- Enzyme N6-(S-propyldihydrolipoyl)lysine => Enzyme N6-(dihydrolipoyl)lysine + Propanoyl-CoA. Propanoyl-CoA + Enzyme N6-(dihydrolipoyl)lysine <=> CoA + Enzyme N6-(S-propyldihydrolipoyl)lysine (R10998, EC 2.3.1.168). Catalysed by 2-oxoisovalerate dehydrogenase E2 component (dihydrolipoyl transacylase): 126819219.
- Enzyme N6-(dihydrolipoyl)lysine => Enzyme N6-(lipoyl)lysine. Enzyme N6-(dihydrolipoyl)lysine + NAD+ <=> Enzyme N6-(lipoyl)lysine + NADH + H+ (R07618, EC 1.8.1.4). Catalysed by dihydrolipoyl dehydrogenase: 126828771.
- beta-Alanine <=> 3-Oxopropanoate. beta-Alanine + 2-Oxoglutarate <=> 3-Oxopropanoate + L-Glutamate (R00908, EC 2.6.1.19). Catalysed by 4-aminobutyrate aminotransferase / (S)-3-amino-2-methylpropionate transaminase: 126811748.
- Acetyl-CoA => Malonyl-CoA. ATP + Acetyl-CoA + HCO3- <=> ADP + Orthophosphate + Malonyl-CoA (R00742, EC 6.4.1.2). Catalysed by acetyl-CoA carboxylase / biotin carboxylase 1: 126809473.
- Malonyl-CoA => Acetyl-CoA. Malonyl-CoA <=> Acetyl-CoA + CO2 (R00233, EC 4.1.1.9). Catalysed by malonyl-CoA decarboxylase: 126810430.
- (S)-Methylmalonyl-CoA => Propanoyl-CoA. (S)-Methylmalonyl-CoA <=> Propanoyl-CoA + CO2 (R00923, EC 4.1.1.-). Catalysed by ethylmalonyl-CoA/methylmalonyl-CoA decarboxylase: 126818663.
- (S)-Methylmalonate semialdehyde => Propanoyl-CoA. (S)-Methylmalonate semialdehyde + CoA + NAD+ <=> Propanoyl-CoA + CO2 + NADH + H+ (R00935, EC 1.2.1.27). Catalysed by malonate-semialdehyde dehydrogenase (acetylating) / methylmalonate-semialdehyde dehydrogenase: 126820500.
- Succinate <=> Succinyl-CoA. GTP + Succinate + CoA <=> GDP + Orthophosphate + Succinyl-CoA (R00432, EC 6.2.1.4). Catalysed by succinyl-CoA synthetase alpha subunit: 126815940; succinyl-CoA synthetase beta subunit: 126809861, 126820069.

Name of this pathway: Propanoate metabolism - Patella vulgata (common limpet)
KEGG pathway pvul00640
Class: Metabolism > Carbohydrate metabolism
